L-histidine biosynthesis in Hydrotalea sandarakina

Class: Amino-acid biosynthesis. Proteins placed by automatic annotation (unreviewed entries).

Sub-pathway: L-histidine from 5-phospho-alpha-D-ribose 1-diphosphate
Step 1 of 9: ATP phosphoribosyltransferase (EC 2.4.2.17). Genes: hisG (LX80_00332, A0A2W7SF90)
  1-(5-phospho-beta-D-ribosyl)-ATP + diphosphate = 5-phospho-alpha-D-ribose 1-diphosphate + ATP [RHEA:18473]
Step 3 of 9: phosphoribosyl-AMP cyclohydrolase (EC 3.5.4.19); phosphoribosyl-ATP diphosphatase (EC 3.6.1.31). Genes: hisI (LX80_00026, A0A2W7RXP8)
  1-(5-phospho-beta-D-ribosyl)-5'-AMP + H2O = 1-(5-phospho-beta-D-ribosyl)-5-[(5-phospho-beta-D-ribosylamino)methylideneamino]imidazole-4-carboxamide [RHEA:20049]
  1-(5-phospho-beta-D-ribosyl)-ATP + H2O = 1-(5-phospho-beta-D-ribosyl)-5'-AMP + diphosphate + H(+) [RHEA:22828]
Step 4 of 9: 1-(5-phosphoribosyl)-5-[(5-phosphoribosylamino)methylideneamino]imidazole-4-carboxamide isomerase (EC 5.3.1.16). Genes: hisA (LX80_00197, A0A2W7SRP8)
  1-(5-phospho-beta-D-ribosyl)-5-[(5-phospho-beta-D-ribosylamino)methylideneamino]imidazole-4-carboxamide = 5-[(5-phospho-1-deoxy-D-ribulos-1-ylimino)methylamino]-1-(5-phospho-beta-D-ribosyl)imidazole-4-carboxamide [RHEA:15469]
Step 5 of 9: imidazole glycerol-phosphate synthase (EC 4.3.2.10). Genes: hisF (LX80_00198, A0A2W7S3P5)
  5-[(5-phospho-1-deoxy-D-ribulos-1-ylimino)methylamino]-1-(5-phospho-beta-D-ribosyl)imidazole-4-carboxamide + L-glutamine = D-erythro-1-(imidazol-4-yl)glycerol 3-phosphate + 5-amino-1-(5-phospho-beta-D-ribosyl)imidazole-4-carboxamide + L-glutamate + H(+) [RHEA:24793]
Step 5 of 9: imidazole glycerol-phosphate synthase (EC 4.3.2.10); glutaminase (EC 3.5.1.2). Genes: hisH (LX80_00196, A0A2W7RZL1)
  5-[(5-phospho-1-deoxy-D-ribulos-1-ylimino)methylamino]-1-(5-phospho-beta-D-ribosyl)imidazole-4-carboxamide + L-glutamine = D-erythro-1-(imidazol-4-yl)glycerol 3-phosphate + 5-amino-1-(5-phospho-beta-D-ribosyl)imidazole-4-carboxamide + L-glutamate + H(+) [RHEA:24793]
  L-glutamine + H2O = L-glutamate + NH4(+) [RHEA:15889]
Step 6 of 9: imidazoleglycerol-phosphate dehydratase (EC 4.2.1.19); histidinol-phosphatase (EC 3.1.3.15). Genes: hisB (LX80_00337, A0A2W7RZZ2)
  D-erythro-1-(imidazol-4-yl)glycerol 3-phosphate = 3-(imidazol-4-yl)-2-oxopropyl phosphate + H2O [RHEA:11040]
  L-histidinol phosphate + H2O = L-histidinol + phosphate [RHEA:14465]
Step 7 of 9: histidinol-phosphate transaminase (EC 2.6.1.9). Genes: hisC (LX80_00334, A0A2W7RZ86)
  L-histidinol phosphate + 2-oxoglutarate = 3-(imidazol-4-yl)-2-oxopropyl phosphate + L-glutamate [RHEA:23744]
Step 9 of 9: histidinol dehydrogenase (EC 1.1.1.23). Genes: hisD (LX80_00333, A0A2W7S4T0)
  L-histidinol + 2 NAD(+) + H2O = L-histidine + 2 NADH + 3 H(+) [RHEA:20641]
